A KEGG organism pathway
Organism: Pseudozyma flocculosa (Eukaryotes > Fungi > Basidiomycetes > Ustilaginomycetes)
Projected from a reference pathway through KEGG orthologs, so not all of it need apply to this organism.

## Reactions
* CMP-2-aminoethylphosphonate => Diacylglyceryl-2-aminoethylphosphonate. CMP-2-aminoethylphosphonate + 1,2-Diacyl-sn-glycerol <=> CMP + Diacylglyceryl-2-aminoethylphosphonate (R04920, EC 2.7.8.1). Catalysed by ethanolaminephosphotransferase: PFL1_00913.
* N-Trimethyl-2-aminoethylphosphonate => CMP-N-trimethyl-2-aminoethylphosphonate. CTP + N-Trimethyl-2-aminoethylphosphonate <=> Diphosphate + CMP-N-trimethyl-2-aminoethylphosphonate (R02590, EC 2.7.7.15). Catalysed by choline-phosphate cytidylyltransferase: PFL1_00286.

This pathway is Phosphonate and phosphinate metabolism - Pseudozyma flocculosa.
KEGG pathway pfp00440
Class: Metabolism > Metabolism of other amino acids

Natural products containing carbon-phosphorous bonds, so-called C-P compounds, are derivatives of phosphonate and phosphinate with substitution of alkyl group for hydrogen of phosphorus-hydrogen bonds. C-P compounds have been found in many organisms, but only protists and bacteria, mostly Actinobacteria, have biosynthetic capacity. A common reaction in the biosynthetic pathway is C-P bond forming reaction from phosphoenolpyruvate (PEP) to phosphonopyruvate (PnPy) catalyzed by PEP phosphomutase. 2-Aminoethylphosphonate (AEP) is the most abundant C-P compound in the natural world. AEP derivatives include phosphonoprotein, phosphonoglycan, and phosphonolipid. Other known C-P compounds are bioactive substances used in medicine (antibiotics) and agriculture (herbicide) such as fosfomycin, FR-33289, rhizocticin, and bialaphos.
